Fructose and mannose metabolism in Yersinia aleksiciae
Subsystem of 263819.5 (emmamglass/ProbioticsAndWomensHealth), a genome-scale metabolic model of Yersinia aleksiciae. It holds 24 reactions and 43 genes.
The model file names no subsystems; reactions are grouped by the subsystem or pathway that their identifiers have in BiGG, VMH, KEGG or MetaCyc, so a group may be only a fragment of its pathway.
Identifiers like ypa:YPA_1997 are KEGG genes, often of other species, which seem to stand in for this genome's matching genes.

1. D-Glucitol:NAD+ 2-oxidoreductase, EC 1.1.1.124, 1.1.1.138, 1.1.1.14
   NAD + Sorbitol <=> NADH + H+ + D-Fructose  (cytosol)
   Genes: ypa:YPA_1997

2. ATP:D-fructose 6-phosphotransferase, EC 2.7.1.1, 2.7.1.4
   ATP + D-Fructose <=> ADP + H+ + 6-O-phosphonato-beta-D-fructofuranose  (cytosol)
   Genes: micg:GJV80_01630 or yak:ACZ76_13785

3. D-mannose-6-phosphate aldose-ketose-isomerase, EC 5.3.1.8
   D-mannose-6-phosphate <=> 6-O-phosphonato-beta-D-fructofuranose  (cytosol)
   Genes: obt:OPIT5_14900 or ymo:HRD69_15585

4. D-Mannitol-1-Phosphate:Nad+ 5-Oxidoreductase, EC 1.1.1.140
   NAD + D-mannitol-1-phosphate <=> NADH + H+ + 6-O-phosphonato-beta-D-fructofuranose  (cytosol)
   Genes: yak:ACZ76_08635

5. beta-D-Fructan fructohydrolase, EC 3.2.1.80
   Levan + H2O <=> D-Fructose  (cytosol)
   Genes: marf:CJ739_2575

6. Protein-N(pai)-phosphohistidine:sugar N(pai)-phosphotransferase, EC 2.7.1.69
   D-Fructose + Protein N-pros-phosphohistidine <=> D-fructose-1-phosphate + Protein histidine  (cytosol)
   Genes: yak:ACZ76_16110 or ain:Acin_1425 or ssa:SSA_0222

7. Fructose-1-Phosphate Kinase, EC 2.7.1.56
   ATP + D-fructose-1-phosphate <=> ADP + H+ + D-fructose-1,6-bisphosphate  (cytosol)
   Genes: yak:ACZ76_16105

8. D-Fructose 1-phosphate D-glyceraldehyde-3-phosphate-lyase, EC 4.1.2.13
   D-fructose-1-phosphate <=> D-Glyceraldehyde + Glycerone-phosphate  (cytosol)
   Genes: dov:DSCO28_33870 or yak:ACZ76_05200

9. L-Fuculose-1-Phosphate Lactaldehyde-Lyase, EC 4.1.2.17
   L-Fuculose1-phosphate <=> L-Lactaldehyde + Glycerone-phosphate  (cytosol)
   Genes: yak:ACZ76_13240 or cbol:CGC65_27245 or rpne:NCTC8284_00979

10. Protein-N(pai)-phosphohistidine:sugar N(pai)-phosphotransferase, EC 2.7.1.69
   beta-D-Mannose + Protein N-pros-phosphohistidine <=> D-mannose-6-phosphate + Protein histidine  (cytosol)
   Genes: yak:ACZ76_14495 or yak:ACZ76_00280 or yak:ACZ76_14500 or yak:ACZ76_14490 or yak:ACZ76_00275 or yak:ACZ76_00270

11. D-Mannose 6-phosphate 1,6-phosphomutase, EC 5.4.2.8
   D-Mannose1-phosphate <=> D-mannose-6-phosphate  (cytosol)
   Genes: yak:ACZ76_01925

12. Protein-N(pai)-phosphohistidine:sugar N(pai)-phosphotransferase, EC 2.7.1.69
   D-Mannitol + Protein N-pros-phosphohistidine <=> 1-O-phosphonato-D-mannitol + Protein histidine  (cytosol)
   Genes: hau:Haur_1527 or dat:HRM2_08670 or yak:ACZ76_08630

13. Protein-N(pai)-phosphohistidine:sugar N(pai)-phosphotransferase, EC 2.7.1.69
   Sorbitol + Protein N-pros-phosphohistidine <=> D-mannitol-1-phosphate + Protein histidine  (cytosol)
   Genes: yak:ACZ76_03630 or yak:ACZ76_03620 or yak:ACZ76_03625

14. D-sorbitol-6-phosphate:NAD 2-oxidoreductase, EC 1.1.1.140
   NAD + D-mannitol-1-phosphate <=> NADH + H+ + D-fructose-6-phosphate  (cytosol)
   Genes: yak:ACZ76_03635

15. D-Mannitol:NAD+ 2-oxidoreductase, EC 1.1.1.11, 1.1.1.124, 1.1.1.138
   NAD + D-Mannitol <=> NADH + H+ + D-Fructose  (cytosol)
   Genes: yel:LC20_02818 or psts:E05_23030

16. alpha-D-Glucose aldose-ketose-isomerase, EC 5.3.1.5
   ALPHA-D-GLUCOSE <=> D-Fructose  (cytosol)
   Genes: yak:ACZ76_08800

17. D-Allose-6-Phosphate Aldose-Ketose-Isomerase, EC 5.3.1.-
   D-Allose 6-phosphate <=> Allulose 6-phosphate  (cytosol)
   Genes: yak:ACZ76_12930 or pcay:FRD00_24375 or sde:Sde_0612

18. GDP-6-deoxy-D-talose:NADP+ 4-oxidoreductase, EC 1.1.1.135
   GDP-6-deoxy-D-talose + NADP <=> GDP-4-dehydro-D-rhamnose + NADPH + H+  (cytosol)
   Genes: yak:ACZ76_01900

19. GDP-6-deoxy-D-talose:NAD+ 4-oxidoreductase, EC 1.1.1.135
   GDP-6-deoxy-D-talose + NAD <=> NADH + H+ + GDP-4-dehydro-D-rhamnose  (cytosol)
   Genes: yak:ACZ76_01900

20. L-Fucose Aldose-Ketose-Isomerase, EC 5.3.1.25, 5.3.1.3
   L-Fucose <=> L-Fuculose  (cytosol)
   Genes: yak:ACZ76_13230

21. ATP:L-fuculose 1-phosphotransferase, EC 2.7.1.51
   ATP + L-Fuculose <=> ADP + H+ + L-Fuculose1-phosphate  (cytosol)
   Genes: yak:ACZ76_13225

22. Mannose-1-Phosphate Guanylyltransferase, EC 2.7.7.13
   D-Mannose1-phosphate + GTP => GDP-mannose + PPi  (cytosol)
   Genes: ful:C4N20_04100 or yak:ACZ76_01930

23. GDP-D-mannose 4,6-dehydratase, EC 4.2.1.47
   GDP-mannose => H2O + GDP-4-dehydro-D-rhamnose  (cytosol)
   Genes: yak:ACZ76_01905

24. L-fucose:NAD+ 1-oxidoreductase, EC 1.1.1.122
   NAD + L-Fucose <=> L-Fucono-1,5-lactone + NADH + H+  (cytosol)
   Genes: yak:ACZ76_03280

Genes: ypa:YPA_1997, micg:GJV80_01630, yak:ACZ76_13785, marf:CJ739_2575, yak:ACZ76_14495, yak:ACZ76_00280, yak:ACZ76_14500, yak:ACZ76_14490, yak:ACZ76_00275, yak:ACZ76_00270, hau:Haur_1527, dat:HRM2_08670, yak:ACZ76_08630, yak:ACZ76_13240, cbol:CGC65_27245, rpne:NCTC8284_00979, yak:ACZ76_12930, pcay:FRD00_24375, sde:Sde_0612, yak:ACZ76_16110, ain:Acin_1425, ssa:SSA_0222, yak:ACZ76_01900, yak:ACZ76_13230, ful:C4N20_04100, yak:ACZ76_01930, yel:LC20_02818, psts:E05_23030, yak:ACZ76_03630, yak:ACZ76_03620, yak:ACZ76_03625, yak:ACZ76_01925, yak:ACZ76_01905, yak:ACZ76_03635, yak:ACZ76_16105, dov:DSCO28_33870, yak:ACZ76_05200, yak:ACZ76_13225, yak:ACZ76_03280, obt:OPIT5_14900, ymo:HRD69_15585, yak:ACZ76_08635, yak:ACZ76_08800